Organism: Paraburkholderia dioscoreae. Proteins placed by automatic annotation (unreviewed entries).

Sub-pathway: IMP from 5-formamido-1-(5-phospho-D-ribosyl)imidazole-4-carboxamide
Step 1 of 1: IMP cyclohydrolase (EC 3.5.4.10); phosphoribosylaminoimidazolecarboxamide formyltransferase (EC 2.1.2.3). Genes: purH (PDMSB3_3751, A0A5Q4Z880)
  IMP + H2O = 5-formamido-1-(5-phospho-D-ribosyl)imidazole-4-carboxamide [RHEA:18445]
  (6R)-10-formyltetrahydrofolate + 5-amino-1-(5-phospho-beta-D-ribosyl)imidazole-4-carboxamide = 5-formamido-1-(5-phospho-D-ribosyl)imidazole-4-carboxamide + (6S)-5,6,7,8-tetrahydrofolate [RHEA:22192]

Sub-pathway: N(1)-(5-phospho-D-ribosyl)glycinamide from 5-phospho-alpha-D-ribose 1-diphosphate
Step 1 of 2: amidophosphoribosyltransferase (EC 2.4.2.14). Genes: purF (PDMSB3_0178, A0A5Q4ZHV2)
  5-phospho-beta-D-ribosylamine + L-glutamate + diphosphate = 5-phospho-alpha-D-ribose 1-diphosphate + L-glutamine + H2O [RHEA:14905]
Step 2 of 2: phosphoribosylamine--glycine ligase (EC 6.3.4.13). Genes: purD (PDMSB3_1270, A0A5Q4Z1U2)
  5-phospho-beta-D-ribosylamine + glycine + ATP = N(1)-(5-phospho-beta-D-ribosyl)glycinamide + ADP + phosphate + H(+) [RHEA:17453]

Sub-pathway: N(2)-formyl-N(1)-(5-phospho-D-ribosyl)glycinamide from N(1)-(5-phospho-D-ribosyl)glycinamide (10-formyl THF route)
Step 1 of 1: phosphoribosylglycinamide formyltransferase 1 (EC 2.1.2.2). Genes: purN (PDMSB3_3554, A0A5Q4YW61)
  N(1)-(5-phospho-beta-D-ribosyl)glycinamide + (6R)-10-formyltetrahydrofolate = N(2)-formyl-N(1)-(5-phospho-beta-D-ribosyl)glycinamide + (6S)-5,6,7,8-tetrahydrofolate + H(+) [RHEA:15053]

Sub-pathway: N(2)-formyl-N(1)-(5-phospho-D-ribosyl)glycinamide from N(1)-(5-phospho-D-ribosyl)glycinamide (formate route)
Step 1 of 1: phosphoribosylglycinamide formyltransferase 2 (EC 6.3.1.21). Genes: purT (PDMSB3_1223, A0A5Q4ZBM1)
  N(1)-(5-phospho-beta-D-ribosyl)glycinamide + formate + ATP = N(2)-formyl-N(1)-(5-phospho-beta-D-ribosyl)glycinamide + ADP + phosphate + H(+) [RHEA:24829]

Sub-pathway: 5-amino-1-(5-phospho-D-ribosyl)imidazole from N(2)-formyl-N(1)-(5-phospho-D-ribosyl)glycinamide
Step 1 of 2: phosphoribosylformylglycinamidine synthase (EC 6.3.5.3). Genes: purL (PDMSB3_2042, A0A5Q4ZD68)
  N(2)-formyl-N(1)-(5-phospho-beta-D-ribosyl)glycinamide + L-glutamine + ATP + H2O = 2-formamido-N(1)-(5-O-phospho-beta-D-ribosyl)acetamidine + L-glutamate + ADP + phosphate + H(+) [RHEA:17129]
Step 2 of 2: phosphoribosylformylglycinamidine cyclo-ligase (EC 6.3.3.1). Genes: purM (PDMSB3_0592, A0A5Q4ZAI3)
  2-formamido-N(1)-(5-O-phospho-beta-D-ribosyl)acetamidine + ATP = 5-amino-1-(5-phospho-beta-D-ribosyl)imidazole + ADP + phosphate + H(+) [RHEA:23032]

Sub-pathway: 5-amino-1-(5-phospho-D-ribosyl)imidazole-4-carboxylate from 5-amino-1-(5-phospho-D-ribosyl)imidazole (N5-CAIR route)
Step 1 of 2: 5-(carboxyamino)imidazole ribonucleotide synthase (EC 6.3.4.18). Genes: purK (PDMSB3_3677, A0A5Q4YUA8)
  5-amino-1-(5-phospho-beta-D-ribosyl)imidazole + hydrogencarbonate + ATP = 5-carboxyamino-1-(5-phospho-D-ribosyl)imidazole + ADP + phosphate + 2 H(+) [RHEA:19317]
Step 2 of 2: 5-(carboxyamino)imidazole ribonucleotide mutase (EC 5.4.99.18). Genes: purE (PDMSB3_3678, A0A5Q4ZGB9)
  5-carboxyamino-1-(5-phospho-D-ribosyl)imidazole + H(+) = 5-amino-1-(5-phospho-D-ribosyl)imidazole-4-carboxylate [RHEA:13193]

Sub-pathway: 5-amino-1-(5-phospho-D-ribosyl)imidazole-4-carboxamide from 5-amino-1-(5-phospho-D-ribosyl)imidazole-4-carboxylate
Step 1 of 2: phosphoribosylaminoimidazolesuccinocarboxamide synthase (EC 6.3.2.6). Genes: purC (PDMSB3_3679, A0A5Q4ZG35)
  5-amino-1-(5-phospho-D-ribosyl)imidazole-4-carboxylate + L-aspartate + ATP = (2S)-2-[5-amino-1-(5-phospho-beta-D-ribosyl)imidazole-4-carboxamido]succinate + ADP + phosphate + 2 H(+) [RHEA:22628]
Step 2 of 2: adenylosuccinate lyase (EC 4.3.2.2). Genes: purB (PDMSB3_3778, A0A5Q4ZGJ4)
  N(6)-(1,2-dicarboxyethyl)-AMP = fumarate + AMP [RHEA:16853]
  (2S)-2-[5-amino-1-(5-phospho-beta-D-ribosyl)imidazole-4-carboxamido]succinate = 5-amino-1-(5-phospho-beta-D-ribosyl)imidazole-4-carboxamide + fumarate [RHEA:23920]

Sub-pathway: formate from 10-formyl-5,6,7,8-tetrahydrofolate
Step 1 of 1: formyltetrahydrofolate deformylase (EC 3.5.1.10). Genes: purU (PDMSB3_0431, A0A5Q4YSH4), purU (PDMSB3_1506, A0A5Q4ZTT4)
  (6R)-10-formyltetrahydrofolate + H2O = (6S)-5,6,7,8-tetrahydrofolate + formate + H(+) [RHEA:19833]

Pathway: IMP biosynthesis via de novo pathway (purine metabolism) in Paraburkholderia dioscoreae.
